Organism: Egibacter rhizosphaerae. Proteins placed by automatic annotation (unreviewed entries).

Member: glycine hydroxymethyltransferase (EC 2.1.2.1). Genes: glyA (ER308_05930, A0A411YD07)
  (6R)-5,10-methylene-5,6,7,8-tetrahydrofolate + glycine + H2O = (6S)-5,6,7,8-tetrahydrofolate + L-serine [RHEA:15481]
Member: methylenetetrahydrofolate reductase (NADH) (EC 1.5.1.54); methylenetetrahydrofolate reductase [NAD(P)H] (EC 1.5.1.20). Genes: ER308_06640 (A0A411YDH5), ER308_18505 (A0A411YJM2)
  (6S)-5-methyl-5,6,7,8-tetrahydrofolate + NAD(+) = (6R)-5,10-methylene-5,6,7,8-tetrahydrofolate + NADH + H(+) [RHEA:19821]
Member: formate--tetrahydrofolate ligase (EC 6.3.4.3). Genes: fhs (ER308_06635, A0A411YDE2)
  (6S)-5,6,7,8-tetrahydrofolate + formate + ATP = (6R)-10-formyltetrahydrofolate + ADP + phosphate [RHEA:20221]
Member: methenyltetrahydrofolate cyclohydrolase (EC 3.5.4.9); methylenetetrahydrofolate dehydrogenase (NADP(+)) (EC 1.5.1.5). Genes: folD (ER308_14330, A0A411YHM4)
  (6R)-5,10-methenyltetrahydrofolate + H2O = (6R)-10-formyltetrahydrofolate + H(+) [RHEA:23700]
  (6R)-5,10-methylene-5,6,7,8-tetrahydrofolate + NADP(+) = (6R)-5,10-methenyltetrahydrofolate + NADPH [RHEA:22812]

Pathway: tetrahydrofolate interconversion (one-carbon metabolism) in Egibacter rhizosphaerae.
